Path2Models BMID000000141781: genome-scale metabolic model of Burkholderia sp. (strain CCGE1002)
Generated automatically from KEGG and MetaCyc with the SuBliMinaL Toolbox for the Path2Models project (PMID 24180668). The file also holds 2343 placeholder transport steps without genes, one for each metabolite, which are not listed.

The model has 2472 reactions, 4621 metabolites and 2616 genes. Metabolites by compartment: intracellular 2294, extracellular 2294, biomass 33.
The model assigns no subsystems; reactions are grouped by the KEGG pathway of their KEGG reaction, so a group may be only a fragment of its pathway. Arrows are two-way because the pipeline did not curate directions.

Subsystems (reactions, genes):
- Reactions with no subsystem: 918, 931
- Purine metabolism: 101, 161
- Arginine and proline metabolism: 69, 140
- Pyrimidine metabolism: 62, 77
- Porphyrin and chlorophyll metabolism: 56, 72
- Pyruvate metabolism: 49, 130
- Glycine, serine and threonine metabolism: 48, 87
- Fatty acid biosynthesis: 45, 28
- Glycolysis / Gluconeogenesis: 43, 111
- Methane metabolism: 42, 124
- Glyoxylate and dicarboxylate metabolism: 40, 124
- Cysteine and methionine metabolism: 38, 48
- Phenylalanine metabolism: 36, 110
- Pentose phosphate pathway: 35, 73
- Amino sugar and nucleotide sugar metabolism: 35, 60
- Aminobenzoate degradation: 33, 57
- Carbon fixation pathways in prokaryotes: 32, 128
- Fatty acid degradation: 32, 77
- Alanine, aspartate and glutamate metabolism: 32, 74
- Phenylalanine, tyrosine and tryptophan biosynthesis: 32, 62
- Starch and sucrose metabolism: 30, 53
- Valine, leucine and isoleucine degradation: 29, 64
- Butanoate metabolism: 29, 100
- Benzoate degradation: 29, 108
- Propanoate metabolism: 28, 53
- Glycerophospholipid metabolism: 28, 40
- Tyrosine metabolism: 27, 68
- Aminoacyl-tRNA biosynthesis: 27, 57
- Folate biosynthesis: 27, 28
- Citrate cycle (TCA cycle): 26, 58
- Ubiquinone and other terpenoid-quinone biosynthesis: 26, 35
- Fatty acid elongation: 25, 41
- One carbon pool by folate: 25, 28
- Tryptophan metabolism: 24, 80
- Valine, leucine and isoleucine biosynthesis: 24, 41
- Vitamin B6 metabolism: 24, 16
- Carbon fixation in photosynthetic organisms: 23, 57
- Pantothenate and CoA biosynthesis: 23, 53
- Fructose and mannose metabolism: 20, 37
- Histidine metabolism: 20, 47
- Terpenoid backbone biosynthesis: 19, 30
- Lysine biosynthesis: 19, 42
- Toluene degradation: 19, 37
- Nicotinate and nicotinamide metabolism: 19, 49
- Glutathione metabolism: 18, 51
- Chlorocyclohexane and chlorobenzene degradation: 18, 25
- Lipopolysaccharide biosynthesis: 18, 23
- Biotin metabolism: 18, 27
- Lysine degradation: 17, 57
- Nitrogen metabolism: 17, 44
- Limonene and pinene degradation: 16, 14
- Inositol phosphate metabolism: 15, 20
- Sulfur metabolism: 15, 37
- Xylene degradation: 15, 35
- Galactose metabolism: 14, 23
- Ascorbate and aldarate metabolism: 14, 32
- beta-Alanine metabolism: 14, 28
- Peptidoglycan biosynthesis: 14, 23
- Fluorobenzoate degradation: 14, 12
- Pentose and glucuronate interconversions: 13, 35
- Riboflavin metabolism: 13, 34
- Cyanoamino acid metabolism: 12, 23
- Chloroalkane and chloroalkene degradation: 12, 29
- Glycerolipid metabolism: 11, 29
- Dioxin degradation: 11, 33
- Thiamine metabolism: 11, 12
- Biosynthesis of unsaturated fatty acids: 10, 25
- Styrene degradation: 10, 37
- Phosphonate and phosphinate metabolism: 10, 23
- alpha-Linolenic acid metabolism: 10, 26
- Naphthalene degradation: 10, 7
- Polycyclic aromatic hydrocarbon degradation: 9, 11
- Selenocompound metabolism: 9, 19
- Streptomycin biosynthesis: 9, 20
- Furfural degradation: 8, 8
- Taurine and hypotaurine metabolism: 7, 29
- Bisphenol degradation: 7, 3
- Steroid degradation: 7, 5
- D-Glutamine and D-glutamate metabolism: 6, 23
- C5-Branched dibasic acid metabolism: 6, 16
- Tropane, piperidine and pyridine alkaloid biosynthesis: 6, 10
- Sesquiterpenoid and triterpenoid biosynthesis: 6, 6
- Geraniol degradation: 5, 16
- Phenylpropanoid biosynthesis: 5, 7
- Synthesis and degradation of ketone bodies: 4, 17
- Atrazine degradation: 4, 10
- Caprolactam degradation: 4, 14
- Polyketide sugar unit biosynthesis: 4, 14
- Arachidonic acid metabolism: 4, 11
- Nitrotoluene degradation: 4, 4
- Lipoic acid metabolism: 4, 3
- Carotenoid biosynthesis: 4, 7
- Glucosinolate biosynthesis: 3, 4
- D-Arginine and D-ornithine metabolism: 3, 1
- D-Alanine metabolism: 3, 10
- Butirosin and neomycin biosynthesis: 3, 20
- Sphingolipid metabolism: 3, 3
- Steroid biosynthesis: 3, 4
- Retinol metabolism: 3, 6
- Penicillin and cephalosporin biosynthesis: 2, 3
- Novobiocin biosynthesis: 2, 9
- Isoquinoline alkaloid biosynthesis: 2, 7
- Ethylbenzene degradation: 2, 2
- Ether lipid metabolism: 2, 3
- Benzoxazinoid biosynthesis: 1, 3
- Biosynthesis of vancomycin group antibiotics: 1, 3
- Tetracycline biosynthesis: 1, 4
- Aflatoxin biosynthesis: 1, 4
- Biosynthesis of type II polyketide products: 1, 9
- Zeatin biosynthesis: 1, 1
- Stilbenoid, diarylheptanoid and gingerol biosynthesis: 1, 1
- Biosynthesis of ansamycins: 1, 5
- Insect hormone biosynthesis: 1, 0
- Linoleic acid metabolism: 1, 3
- Drug metabolism - other enzymes: 1, 1

Biomass reaction BIOMASS_REACTION: glycine + L-tyrosine zwitterion + L-aspartate(1-) + L-lysinium(1+) + L-threonine zwitterion + L-isoleucine zwitterion + L-leucine zwitterion + L-valine zwitterion + L-argininium(1+) + L-asparagine zwitterion + glutamate(1-) + L-glutamine zwitterion + L-proline + L-histidine zwitterion + L-alanine zwitterion + L-serine + L-cysteine zwitterion + L-methionine zwitterion + L-phenylalanine + L-tryptophan zwitterion + AMP + GMP(3-) + CMP + UMP(2-) + dAMP + dGMP(2-) + dCMP(2-) + dTMP + glycogen + ATP => ADP + phosphate + biomass